# Glycine, serine and threonine metabolism - Rhodopseudomonas sp. BAL398
KEGG pathway rhol00260
Organism: Rhodopseudomonas sp. BAL398 (Prokaryotes > Bacteria > Alphaproteobacteria > Rhodopseudomonas)
Derived from the reference map by orthology, which does not show that the pathway is active here.
Only part of this genome's gene assignments is listed here.
Class: Metabolism > Amino acid metabolism

Glycine cleavage system (module M00621, complete in this genome)
1. Glycine + Lipoylprotein <=> [Protein]-S8-aminomethyldihydrolipoyllysine + CO2 (R03425, EC 1.4.4.2). Catalysed by glycine cleavage system P protein (glycine dehydrogenase): gcvP (RBJ75_12135).
2. [Protein]-S8-aminomethyldihydrolipoyllysine + Tetrahydrofolate <=> Dihydrolipoylprotein + 5,10-Methylenetetrahydrofolate + Ammonia (R04125, EC 2.1.2.10). Catalysed by glycine cleavage system T protein (aminomethyltransferase): gcvT (RBJ75_12125).
3. Dihydrolipoylprotein => Lipoylprotein. Dihydrolipoylprotein + NAD+ <=> Lipoylprotein + NADH + H+ (R03815, EC 1.8.1.4). Catalysed by dihydrolipoyl dehydrogenase: lpdA (RBJ75_06095), lpdA (RBJ75_19770).
4. From the substrate of step 2: Glycine + Tetrahydrofolate => Ammonia + 5,10-Methylenetetrahydrofolate. Glycine + Tetrahydrofolate + NAD+ <=> 5,10-Methylenetetrahydrofolate + Ammonia + CO2 + NADH + H+ (R01221, EC 1.4.1.27). Catalysed by glycine cleavage system P protein (glycine dehydrogenase): gcvP; dihydrolipoyl dehydrogenase: lpdA; glycine cleavage system T protein (aminomethyltransferase): gcvT; glycine cleavage system H protein: gcvH (RBJ75_12130), gcvH (RBJ75_21375).

Serine biosynthesis, glycerate-3P => serine (module M00020, partly present)
1. 3-Phospho-D-glycerate <=> 3-Phosphonooxypyruvate. 3-Phospho-D-glycerate + NAD+ <=> 3-Phosphonooxypyruvate + NADH + H+ (R01513, EC 1.1.1.95). Catalysed by D-3-phosphoglycerate dehydrogenase / 2-oxoglutarate reductase: RBJ75_05200, serA (RBJ75_15030).
2. 3-Phosphonooxypyruvate <=> O-Phospho-L-serine. Reaction R04173.
3. O-Phospho-L-serine => L-Serine. O-Phospho-L-serine + H2O <=> L-Serine + Orthophosphate (R00582, EC 3.1.3.3). Catalysed by phosphoserine phosphatase: serB (RBJ75_09815).

Further reactions
* O-Phospho-L-homoserine => L-Threonine. O-Phospho-L-homoserine + H2O <=> L-Threonine + Orthophosphate (R01466, EC 4.2.3.1). Catalysed by threonine synthase: thrC (RBJ75_23605).
* L-Threonine <=> Glycine. L-Threonine <=> Glycine + Acetaldehyde (R00751, EC 4.1.2.48). Catalysed by threonine aldolase: RBJ75_11920.
* Glycine => 5-Aminolevulinate. Succinyl-CoA + Glycine <=> 5-Aminolevulinate + CoA + CO2 (R00830, EC 2.3.1.37). Catalysed by 5-aminolevulinate synthase: hemA (RBJ75_12985), hemA (RBJ75_23685).
* Glycine <=> L-Allothreonine. L-Allothreonine <=> Glycine + Acetaldehyde (R06171, EC 4.1.2.48). Catalysed by threonine aldolase: RBJ75_11920.
* L-Serine => Phosphatidylserine. CDP-diacylglycerol + L-Serine <=> CMP + Phosphatidylserine (R01800, EC 2.7.8.8). Catalysed by CDP-diacylglycerol---serine O-phosphatidyltransferase: pssA (RBJ75_09905).
* L-Serine => L-Tryptophan. L-Serine + Indoleglycerol phosphate <=> L-Tryptophan + D-Glyceraldehyde 3-phosphate + H2O (R02722, EC 4.2.1.20). Catalysed by tryptophan synthase alpha chain: trpA (RBJ75_18855); tryptophan synthase beta chain: RBJ75_11990.

Modules complete in this genome
* Glycine cleavage system (M00621)
